Vesicle trafficking > post-Golgi trafficking > vesicle tethering > RAB-GTPase membrane association > RAB-GDI displacement factor (GDF) activities > H-class Rab-GDF protein
Fragaria vesca, MapMan bin assignment (PLAZA 5.0)

Identifier: 22.3.4.4.3.3
Parent bin: Vesicle trafficking > post-Golgi trafficking > vesicle tethering > RAB-GTPase membrane association > RAB-GDI displacement factor (GDF) activities

Genes assigned to this bin (1):
- FvH4_3g19520
